Coccomyxa subellipsoidea C-169: enzymatic reactions outside pathways, EC 1.6

Source: CsubellipsoideaCyc

Reactions:
- NADH + H+ + an electron-transfer quinone <=> NAD+ + an electron-transfer quinol (EC 1.6.5.11; 1.6.99.5-RXN)
   enzyme: NADH dehydrogenase (quinone), encoded by 58333; evidence: computational
- NADPH + 2 quinone + H+ => NADP+ + 2 semiquinone (EC 1.6.5.5; QOR-RXN)
   enzyme: quinone oxidoreductase, encoded by 36320, 46666; evidence: computational
- NAD(P)H + H+ + oxygen => NAD(P)+ + hydrogen peroxide (EC 1.6.3.1; RXN-10745)
   enzyme: NAD(P)H oxidase (H(2)O(2)-forming), encoded by 40936; evidence: computational
- a ubiquinone + NADH [in] + H+ [in] => a ubiquinol + NAD+ [in] (EC 1.6.5.9; RXN0-5330)
   enzyme: NADH:ubiquinone oxidoreductase, encoded by 14988, 12331, 66639; evidence: computational
- NADH + H+ + an oxidized electron carrier <=> NAD+ + a reduced two electron carrier (EC 1.6.99.3; NADH-DEHYDROGENASE-RXN)
   enzyme: NADH dehydrogenase, encoded by 17250, 14988, 18421, 22252, 52404, 25314; evidence: computational
- 2 NAD(P)H + 2 H+ + oxygen => 2 NAD(P)+ + 2 H2O (EC 1.6.3.2; RXN-14690)
   enzyme: NAD(P)H oxidase (H(2)O-forming), encoded by 43763; evidence: computational
- 2 monodehydroascorbate radical + NADH <=> H+ + 2 L-ascorbate + NAD+ (EC 1.6.5.4; 1.6.5.4-RXN)
   enzyme: NADH-monodehydroascorbate reductase, encoded by 33977, 22455, 46495, 67188, 32945, 46068; evidence: computational
- 2 ferricytochrome b5 [cytosol] + NADH [cytosol] <=> 2 ferrocytochrome b5 [cytosol] + NAD+ [cytosol] + H+ [cytosol] (EC 1.6.2.2; CYTOCHROME-B5-REDUCTASE-RXN)
   enzyme: NADH-dependent cytochrome b5 reductase, encoded by 33121, 12839, 52618, 30343, 42152, 29226; evidence: computational
- n oxidized hemoprotein [cytosol] + NADPH [cytosol] + H+ [cytosol] <=> n reduced hemoprotein [cytosol] + NADP+ [cytosol] (EC 1.6.2.4; NADPH--FERRIHEMOPROTEIN-REDUCTASE-RXN)
   enzyme: NADPH-cytochrome P540 reductase, encoded by 30296; evidence: computational
- 2-methyl-1,4-benzoquinone + 2 NADPH + 2 H+ => methyl-1,4-benzoquinol + 2 NADP+ (EC 1.6.5; RXN0-5387)
   enzyme: NAD(P)H:quinone oxidoreductase, encoded by 44443; evidence: computational
- an electron-transfer quinone + H+ [in] + NAD(P)H [in] => an electron-transfer quinol + NAD(P)+ [in] (EC 1.6.5.2; NQOR-RXN)
   enzyme: NAD(P)H:quinone oxidoreductase, encoded by 47128, 36339, 31027, 58332, 19760, 63635, 63636, 44443; evidence: computational
- H+ + 1,4-benzoquinone + NADPH <=> benzene-1,4-diol + NADP+ (EC 1.6.5.6; 1.6.5.6-RXN)
   enzyme: 4-benzoquinone reductase, encoded by 47128; evidence: computational
- 2-hydroxy-1,4-benzoquinone + NADH + 2 H+ <=> hydroxyquinol + NAD+ (EC 1.6.5.7; 1.6.5.7-RXN)
   enzyme: 2-hydroxy-1,4-benzoquinone reductase, encoded by 47128; evidence: computational
